# Redox homeostasis > thiol-based redox regulation > peroxiredoxin activities > typical 2-Cys peroxiredoxin (2-CysPrx)

Organism: Asparagus officinalis
Source: MapMan bin assignment (PLAZA 5.0)

Genes assigned to this bin (2):
- evm.TU.AsparagusV1_04.725.V1.1
- evm.TU.AsparagusV1_10.1687.V1.1

Identifier: 10.4.2.1
Parent bin: Redox homeostasis > thiol-based redox regulation > peroxiredoxin activities
